# Atrazine degradation - Brenneria nigrifluens
KEGG pathway bng00791
Organism: Brenneria nigrifluens (Prokaryotes > Bacteria > Enterobacteria > Brenneria)
Projected from a reference pathway through KEGG orthologs, so not all of it need apply to this organism.
Class: Metabolism > Xenobiotics biodegradation and metabolism

## Reactions
  Urea => CO2. Urea + H2O <=> CO2 + 2 Ammonia (R00131, EC 3.5.1.5). Catalysed by urease subunit alpha: ureC (EH206_01640); urease subunit beta: EH206_01645; urease subunit gamma: EH206_01650.
  Urea => Urea-1-carboxylate. ATP + Urea + HCO3- <=> ADP + Orthophosphate + Urea-1-carboxylate (R00774, EC 6.3.4.6). Catalysed by urea/guanidine carboxylase: uca (EH206_00355), EH206_16580.
  Urea-1-carboxylate => CO2. Urea-1-carboxylate + H2O <=> 2 CO2 + 2 Ammonia (R00005, EC 3.5.1.54). Catalysed by allophanate hydrolase: atzF (EH206_10075).
  Urea => HCO3-. Urea + 2 H2O <=> HCO3- + 2 Ammonia (R13420, EC 3.5.1.5). Catalysed by urease subunit alpha: ureC; urease subunit beta: EH206_01645; urease subunit gamma: EH206_01650.
  ATP + Guanidine + HCO3- <=> ADP + Orthophosphate + Carboxyguanidine (R13626, EC 6.3.4.26). Catalysed by urea/guanidine carboxylase: uca, EH206_16580.
